L-serine biosynthesis in Pantoea rodasii

Class: Amino-acid biosynthesis. Proteins placed by automatic annotation (unreviewed entries).

Sub-pathway: L-serine from 3-phospho-D-glycerate
Step 1 of 3: phosphoglycerate dehydrogenase (EC 1.1.1.95); 2-oxoglutarate reductase (EC 1.1.1.399). Genes: PRCB_21060 (A0A2M9W876)
  (2R)-3-phosphoglycerate + NAD(+) = 3-phosphooxypyruvate + NADH + H(+) [RHEA:12641]
  (R)-2-hydroxyglutarate + NAD(+) = 2-oxoglutarate + NADH + H(+) [RHEA:49612]
Step 2 of 3: phosphoserine transaminase (EC 2.6.1.52). Genes: serC (PRCB_15930, A0A2M9WBJ0)
  O-phospho-L-serine + 2-oxoglutarate = 3-phosphooxypyruvate + L-glutamate [RHEA:14329]
  4-(phosphooxy)-L-threonine + 2-oxoglutarate = (R)-3-hydroxy-2-oxo-4-phosphooxybutanoate + L-glutamate [RHEA:16573]
Step 3 of 3: phosphoserine phosphatase (EC 3.1.3.3). Genes: serB (PRCB_26390, A0A2M9W599)
  O-phospho-L-serine + H2O = L-serine + phosphate [RHEA:21208]
  O-phospho-D-serine + H2O = D-serine + phosphate [RHEA:24873]
